IMP biosynthesis via de novo pathway in Pseudofrankia asymbiotica

Class: Purine metabolism. Proteins placed by automatic annotation (unreviewed entries).

Sub-pathway: IMP from 5-formamido-1-(5-phospho-D-ribosyl)imidazole-4-carboxamide
Step 1 of 1: IMP cyclohydrolase (EC 3.5.4.10); phosphoribosylaminoimidazolecarboxamide formyltransferase (EC 2.1.2.3). Genes: purH (BL253_06335, A0A1V2IG68)
  IMP + H2O = 5-formamido-1-(5-phospho-D-ribosyl)imidazole-4-carboxamide [RHEA:18445]
  (6R)-10-formyltetrahydrofolate + 5-amino-1-(5-phospho-beta-D-ribosyl)imidazole-4-carboxamide = 5-formamido-1-(5-phospho-D-ribosyl)imidazole-4-carboxamide + (6S)-5,6,7,8-tetrahydrofolate [RHEA:22192]

Sub-pathway: N(2)-formyl-N(1)-(5-phospho-D-ribosyl)glycinamide from N(1)-(5-phospho-D-ribosyl)glycinamide (10-formyl THF route)
Step 1 of 1: phosphoribosylglycinamide formyltransferase 1 (EC 2.1.2.2). Genes: purN (BL253_06340, A0A1V2IGR6)
  N(1)-(5-phospho-beta-D-ribosyl)glycinamide + (6R)-10-formyltetrahydrofolate = N(2)-formyl-N(1)-(5-phospho-beta-D-ribosyl)glycinamide + (6S)-5,6,7,8-tetrahydrofolate + H(+) [RHEA:15053]

Sub-pathway: 5-amino-1-(5-phospho-D-ribosyl)imidazole from N(2)-formyl-N(1)-(5-phospho-D-ribosyl)glycinamide
Step 2 of 2: phosphoribosylformylglycinamidine cyclo-ligase (EC 6.3.3.1). Genes: purM (BL253_29505, A0A1V2I396)
  2-formamido-N(1)-(5-O-phospho-beta-D-ribosyl)acetamidine + ATP = 5-amino-1-(5-phospho-beta-D-ribosyl)imidazole + ADP + phosphate + H(+) [RHEA:23032]

Sub-pathway: 5-amino-1-(5-phospho-D-ribosyl)imidazole-4-carboxylate from 5-amino-1-(5-phospho-D-ribosyl)imidazole (N5-CAIR route)
Step 2 of 2: 5-(carboxyamino)imidazole ribonucleotide mutase (EC 5.4.99.18). Genes: purE (BL253_17880, A0A1V2I9R7)
  5-carboxyamino-1-(5-phospho-D-ribosyl)imidazole + H(+) = 5-amino-1-(5-phospho-D-ribosyl)imidazole-4-carboxylate [RHEA:13193]

Sub-pathway: 5-amino-1-(5-phospho-D-ribosyl)imidazole-4-carboxamide from 5-amino-1-(5-phospho-D-ribosyl)imidazole-4-carboxylate
Step 1 of 2: phosphoribosylaminoimidazolesuccinocarboxamide synthase (EC 6.3.2.6). Genes: purC (BL253_17890, A0A1V2I963)
  5-amino-1-(5-phospho-D-ribosyl)imidazole-4-carboxylate + L-aspartate + ATP = (2S)-2-[5-amino-1-(5-phospho-beta-D-ribosyl)imidazole-4-carboxamido]succinate + ADP + phosphate + 2 H(+) [RHEA:22628]
Step 2 of 2: adenylosuccinate lyase (EC 4.3.2.2). Genes: BL253_17885 (A0A1V2IBC1)
  N(6)-(1,2-dicarboxyethyl)-AMP = fumarate + AMP [RHEA:16853]
  (2S)-2-[5-amino-1-(5-phospho-beta-D-ribosyl)imidazole-4-carboxamido]succinate = 5-amino-1-(5-phospho-beta-D-ribosyl)imidazole-4-carboxamide + fumarate [RHEA:23920]

Sub-pathway: formate from 10-formyl-5,6,7,8-tetrahydrofolate
Step 1 of 1: formyltetrahydrofolate deformylase (EC 3.5.1.10). Genes: purU (BL253_30100, A0A1V2I2X4)
  (6R)-10-formyltetrahydrofolate + H2O = (6S)-5,6,7,8-tetrahydrofolate + formate + H(+) [RHEA:19833]
